Pathway: Other types of O-glycan biosynthesis - Henningerozyma blattae
KEGG pathway tbl00514
Organism: Henningerozyma blattae (Eukaryotes > Fungi > Ascomycetes > Saccharomycetes)
Derived from the reference map by orthology, which does not show that the pathway is active here.
Class: Metabolism > Glycan biosynthesis and metabolism

## Reactions
* Dolichyl phosphate D-mannose + [Protein]-L-serine <=> Dolichyl phosphate + G13027 (R07620, EC 2.4.1.109). Catalysed by dolichyl-phosphate-mannose-protein mannosyltransferase: TBLA0A04640 (TBLA_0A04640), TBLA0A02990 (TBLA_0A02990), TBLA0E02320 (TBLA_0E02320), TBLA0B09470 (TBLA_0B09470), TBLA0A10670 (TBLA_0A10670), TBLA0B05710 (TBLA_0B05710), TBLA0B07650 (TBLA_0B07650).
* GDP-D-mannose + G13027 <=> GDP + G10737 (R09300, EC 2.4.1.-). Catalysed by alpha 1,2-mannosyltransferase: TBLA0A00470 (TBLA_0A00470), TBLA0A00480 (TBLA_0A00480), TBLA0B01770 (TBLA_0B01770), TBLA0C00180 (TBLA_0C00180), TBLA0B01440 (TBLA_0B01440), TBLA0H03370 (TBLA_0H03370), TBLA0H03530 (TBLA_0H03530).
* GDP-D-mannose + G10737 <=> GDP + G10842 (R09301, EC 2.4.1.-). Catalysed by alpha 1,2-mannosyltransferase: TBLA0A00470, TBLA0A00480, TBLA0B01770, TBLA0C00180, TBLA0B01440, TBLA0H03370, TBLA0H03530.
* GDP-D-mannose + G10842 <=> GDP + G10843 (R09302). Catalysed by alpha 1,3-mannosyltransferase: TBLA0G03680 (TBLA_0G03680), TBLA0C06250 (TBLA_0C06250), TBLA0E03990 (TBLA_0E03990); alpha 1,3-mannosyltransferase: TBLA0A01160 (TBLA_0A01160).
* GDP-D-mannose + G10843 <=> GDP + G11055 (R09303, EC 2.4.1.-). Catalysed by alpha 1,3-mannosyltransferase: TBLA0G03680, TBLA0C06250, TBLA0E03990; alpha 1,3-mannosyltransferase: TBLA0A01160.
